DUMP biosynthesis in Komagataeibacter saccharivorans

Class: Pyrimidine metabolism. Proteins placed by automatic annotation (unreviewed entries).

Sub-pathway: dUMP from dCTP (dUTP route)
Step 1 of 2: dCTP deaminase (EC 3.5.4.13). Genes: dcd (CD178_01571, A0A347WBV3)
  dCTP + H2O + H(+) = dUTP + NH4(+) [RHEA:22680]
Step 2 of 2: dUTP diphosphatase (EC 3.6.1.23). Genes: dut (CD178_00199, A0A347W836)
  dUTP + H2O = dUMP + diphosphate + H(+) [RHEA:10248]
